MapMan bin: RNA processing > RNA 5'-end cap adding > CBP80-CBP20 mRNA Cap-Binding complex (CBC)
Species: Cyanidioschyzon merolae
Database: MapMan bin assignment (Mercator4 X4, Ensembl Plants 39)
Identifier: 16.1.3
Parent bin: RNA processing > RNA 5'-end cap adding
Child terms with annotated genes: RNA processing > RNA 5'-end cap adding > CBP80-CBP20 mRNA Cap-Binding complex (CBC) > CBP80 component (1); RNA processing > RNA 5'-end cap adding > CBP80-CBP20 mRNA Cap-Binding complex (CBC) > CBP20 component (1)

RNA processing > RNA 5'-end cap adding > CBP80-CBP20 mRNA Cap-Binding complex (CBC) > CBP80 component (1):
CYME_CMJ189C

RNA processing > RNA 5'-end cap adding > CBP80-CBP20 mRNA Cap-Binding complex (CBC) > CBP20 component (1):
- CYME_CMQ282C (similar to nuclear cap-binding protein; CBP20)
